Urate degradation in Oxylabes madagascariensis

Class: Purine metabolism. Proteins placed by automatic annotation (unreviewed entries).

Sub-pathway: (S)-allantoin from urate
Step 1 of 3: factor independent urate hydroxylase (EC 1.7.3.3). Genes: Uox (OXYMAD_R08755, A0A7L2QME6)
  urate + O2 + H2O = 5-hydroxyisourate + H2O2 [RHEA:21368]
